Organism: Cucumis sativus
Source: MapMan bin assignment (MapMan store resource 536)

Genes assigned to this bin (3):
- csav3_3g013410
- csav3_2g001250
- csav3_6g031960

MapMan bin: Polyamine metabolism > spermidine biosynthesis > thermospermine synthase
Identifier: 8.2.4
Parent bin: Polyamine metabolism > spermidine biosynthesis
